FoxO signaling pathway - Acipenser ruthenus (sterlet)
KEGG pathway arut04068
Organism: Acipenser ruthenus (sterlet) (Eukaryotes > Animals > Fishes > other Actinopterygii)
Projected from a reference pathway through KEGG orthologs, so not all of it need apply to this organism.
Class: Environmental Information Processing > Signal transduction

## Interactions and regulation (reference wiring, genes placed by orthology)
  117394578 [TGFB1] group (117394578 [TGFB1], 117398621 [TGFB2], 117402519 [TGFB2], 117410435 [TGFB2], 117962646 [TGFB2], 117422235 [TGFB3], 117963928 [TGFB3]) activates 117394350 [TGFBR1] group (117394350 [TGFBR1], 117400416 [TGFBR1], 117394619 [TGFBR2], 117400383 [TGFBR2], 117426292 [TGFBR2]).
  117394350 [TGFBR1] group activates smad3a/117428208 [SMAD3].
  ADP activates 117428959 [STK11]/117962902 [STK11].
  117428959 [STK11]/117962902 [STK11] activates prkaa2 group (prkaa2, 117409490 [PRKAA], 117417022 [PRKAA], 117421410 [PRKAA], 117417146 [PRKAB], 117401039 [PRKAG], 117966840 [PRKAG], 117966899 [PRKAG]) and foxo3a group (foxo3a, foxo4, 117407343 [FOXO1], 117402974 [FOXO3], 117430687 [FOXO4]) by phosphorylation.
  prkaa2 group activates foxo3a group by phosphorylation.
  AMP activates 117428959 [STK11]/117962902 [STK11].
  117395592 [SMAD4] group (117395592 [SMAD4], 117409333 [SMAD4], 117421209 [SMAD4], 117962470 [SMAD4], 117968709 [SMAD4]) activates smad3a/117428208 [SMAD3].
  mapk9 group (mapk9, 117409061 [JNK], 117415548 [JNK], 117418084 [JNK], 117431535 [JNK], 117962527 [JNK]) activates foxo3a group by phosphorylation.
  117423476 [STK4]/117432045 [STK4] activates foxo3a group by phosphorylation.
  nlk1/117429770 [NLK]/117430731 [NLK] inhibits foxo3a group by phosphorylation.
  igf1/117414927 [IGF1] activates 117427860 [IGF1R]/117963120 [IGF1R].
  117427860 [IGF1R]/117963120 [IGF1R] activates irs2b/117412261 [IRS2].
  irs2b/117412261 [IRS2] activates pik3cb group (pik3cb, 117417151 [PIK3CA_B_D], 117417457 [PIK3CA_B_D], 117423098 [PIK3CA_B_D], 117425425 [PIK3CA_B_D], 117432219 [PIK3CA_B_D], 117401370 [PIK3R1_2_3], 117403662 [PIK3R1_2_3], 117404001 [PIK3R1_2_3], 117407471 [PIK3R1_2_3], 117417119 [PIK3R1_2_3], 117428991 [PIK3R1_2_3]).
  pik3cb group activates Phosphatidylinositol-3,4,5-trisphosphate.
  Phosphatidylinositol-3,4,5-trisphosphate activates 117418593 [PDPK1]/117431063 [PDPK1].
  117418593 [PDPK1]/117431063 [PDPK1] activates chuk/117397678 [IKBKB], 117397139 [AKT] group (117397139 [AKT], 117398601 [AKT], 117400209 [AKT], 117403056 [AKT], 117411324 [AKT], 117412568 [AKT], 117414362 [AKT], 117415905 [AKT], 117416317 [AKT], 117422488 [AKT], 117423438 [AKT]) and sgk3 group (sgk3, 117403374 [SGK1], 117411073 [SGK1], 117412906 [SGK1], 117413751 [SGK1], 117411168 [SGK2], 117962430 [SGK2], 117394935 [SGK3]) by phosphorylation.
  sgk3 group inhibits foxo3a group by phosphorylation.
  117397139 [AKT] group activates chuk/117397678 [IKBKB] by phosphorylation.
  117397139 [AKT] group inhibits foxo3a group by phosphorylation.
  chuk/117397678 [IKBKB] inhibits foxo3a group by phosphorylation.
  chuk/117397678 [IKBKB] inhibits ptenb/117415600 [PTEN].
  ptenb/117415600 [PTEN] inhibits Phosphatidylinositol-3,4,5-trisphosphate by dephosphorylation.
  117434440 [INS] activates 117428863 [INSR]/117966207 [INSR].
  117428863 [INSR]/117966207 [INSR] activates irs2b/117412261 [IRS2].
  setd7 inhibits foxo3a group by methylation.
  L-Glutamate activates 117403393 [GRM1]/117411081 [GRM1]/117428206 [GRM1].
  117403393 [GRM1]/117411081 [GRM1]/117428206 [GRM1] binds 117401240 [HOMER] group (117401240 [HOMER], 117403701 [HOMER], 117404105 [HOMER], 117427619 [HOMER], 117429691 [HOMER], 117966178 [HOMER]) and 117401078 [AGAP2]/117962481 [AGAP2].
  117401240 [HOMER] group indirectly activates pik3cb group.
  117401078 [AGAP2]/117962481 [AGAP2] indirectly activates pik3cb group.
  117433034 [CSNK1E]/117971138 [CSNK1E] activates foxo3a group by phosphorylation.
  mapk13 group (mapk13, 117411959 [P38], zgc:171775, 117414715 [P38], 117414718 [P38], 117419844 [P38], 117428934 [P38], 117963411 [P38], 117973539 [P38]) activates foxo3a group by phosphorylation.
  117400952 [CDK2] group (117400952 [CDK2], 117966925 [CDK2], 117967011 [CDK2], 117967038 [CDK2]) inhibits foxo3a group by phosphorylation.
  usp7/117418244 [USP7] inhibits foxo3a group.
  foxo3a group induces expression of ccnb2 group (ccnb2, 117404009 [CCNB1], 117404010 [CCNB1], 117404013 [CCNB1], 117963921 [CCNB1], 117963946 [CCNB1], 117966120 [CCNB1], 117414910 [CCNB2], 117428092 [CCNB2], 117435703 [CCNB2], 117412624 [CCNB3]), ccnd1 group (ccnd1, 117435119 [CCND1], 117398003 [CCND2], 117415323 [CCND2], 117419684 [CCND2], 117433893 [CCND2]), 117408489 [CCNG2]/117973133 [CCNG2], 117409583 [CDKN2B]/117421214 [CDKN2B]/117970487 [CDKN2B], 117401957 [CDKN2D]/117965549 [CDKN2D], cdkn1d/cdkn1a, cdkn1bb/117414998 [CDKN1B], rbl2/117425692 [RBL2], plk1 group (plk1, 117431392 [PLK1], 117399437 [PLK2], 117425156 [PLK2], 117403664 [PLK3], 117416711 [PLK3], 117408943 [PLK4], 117421007 [PLK4]), 117400851 [GADD45] group (117400851 [GADD45], 117400855 [GADD45], 117400856 [GADD45], 117401312 [GADD45], 117404259 [GADD45], 117408484 [GADD45], 117409183 [GADD45], 117409625 [GADD45], 117409629 [GADD45], 117416935 [GADD45], 117428915 [GADD45], 117971933 [GADD45], 117971936 [GADD45], 117971940 [GADD45]), faslg, bcl2l11, 117411923 [TNFSF10] group (117411923 [TNFSF10], 117416691 [TNFSF10], 117423082 [TNFSF10], 117430815 [TNFSF10], 117966855 [TNFSF10]), bnip3/117404037 [BNIP3]/117973522 [BNIP3], 117410198 [ATG12]/117966793 [ATG12]/117968888 [ATG12], gabarapl2 group (gabarapl2, 117404452 [GABARAP], 117424537 [GABARAP], 117424538 [GABARAP], 117425284 [GABARAP], 117425285 [GABARAP], 117425659 [GABARAP], 117970980 [GABARAP]), 117432372 [katE]/117434896 [katE], sod2/117402850 [SOD2], 117405719 [ATM]/117407051 [ATM], pck1/117433874 [pckA], g6pc3 group (g6pc3, 117426761 [G6PC], 117433250 [G6PC], 117434667 [G6PC]), il7r/117421234 [IL7R], 117401305 [KLF2], 117403263 [S1PR1] group (117403263 [S1PR1], 117417300 [S1PR1], 117401366 [S1PR4], 117428975 [S1PR4]), 117432346 [RAG1]/117434781 [RAG1]/117434441 [RAG2] and fbxo25/fbxo32/117403087 [FBXO25_32].
  egf/117408408 [EGF] activates egfra.
  egfra activates 117422907 [GRB2]/117424057 [GRB2].
  117422907 [GRB2]/117424057 [GRB2] activates 117402902 [SOS] group (117402902 [SOS], 117410672 [SOS], 117421958 [SOS], 117973927 [SOS]).
  117402902 [SOS] group activates 117431924 [HRAS] group (117431924 [HRAS], 117434435 [HRAS], 117407743 [KRAS], 117415640 [KRAS], 117419957 [KRAS], 117962512 [KRAS], 117428047 [NRAS], 117962404 [NRAS]).
  117431924 [HRAS] group activates araf group (araf, 117415020 [BRAF], 117419793 [BRAF], 117412241 [RAF1], 117414023 [RAF1], 117967710 [ARAF]).
  araf group activates 117428255 [MAP2K1] group (117428255 [MAP2K1], 117964269 [MAP2K1], 117401470 [MAP2K2], 117966151 [MAP2K2]) by phosphorylation.
  117428255 [MAP2K1] group activates 117398123 [ERK]/117426782 [ERK]/117973328 [ERK] by phosphorylation.
  117398123 [ERK]/117426782 [ERK]/117973328 [ERK] inhibits foxo3a group by phosphorylation.

## Genes
  117417151: phosphatidylinositol 4,5-bisphosphate 3-kinase catalytic subunit beta isoform-like [K00922; EC 2.7.1.153]
  117417457: phosphatidylinositol 4,5-bisphosphate 3-kinase catalytic subunit alpha isoform [K00922; EC 2.7.1.153]
  117423098: phosphatidylinositol 4,5-bisphosphate 3-kinase catalytic subunit alpha isoform-like [K00922; EC 2.7.1.153]
  pik3cb (117423331): phosphatidylinositol 4,5-bisphosphate 3-kinase catalytic subunit beta isoform isoform X1 [K00922; EC 2.7.1.153]
  117425425: LOW QUALITY PROTEIN: phosphatidylinositol 4,5-bisphosphate 3-kinase catalytic subunit delta isoform-like [K00922; EC 2.7.1.153]
  117432219: LOW QUALITY PROTEIN: phosphatidylinositol 4,5-bisphosphate 3-kinase catalytic subunit delta isoform-like [K00922; EC 2.7.1.153]
  117426761: glucose-6-phosphatase 2-like isoform X1 [K01084; EC 3.1.3.9]
  117433250: glucose-6-phosphatase-like [K01084; EC 3.1.3.9]
  g6pc3 (117433342): glucose-6-phosphatase 3 [K01084; EC 3.1.3.9]
  117434667: glucose-6-phosphatase-like [K01084; EC 3.1.3.9]
  117415600: phosphatidylinositol 3,4,5-trisphosphate 3-phosphatase and dual-specificity protein phosphatase PTEN isoform X1 [K01110; EC 3.1.3.16, 3.1.3.48, 3.1.3.67]
  ptenb (117418308): phosphatidylinositol 3,4,5-trisphosphate 3-phosphatase and dual-specificity protein phosphatase PTEN isoform X1 [K01110; EC 3.1.3.16, 3.1.3.48, 3.1.3.67]
  pck1 (117424737): phosphoenolpyruvate carboxykinase, cytosolic [GTP] [K01596; EC 4.1.1.32]
  117433874: phosphoenolpyruvate carboxykinase, cytosolic [GTP] [K01596; EC 4.1.1.32]
  117400952: cyclin-dependent kinase 2 isoform X1 [K02206; EC 2.7.11.22]
  117966925: cyclin-dependent kinase 2-like [K02206; EC 2.7.11.22]
  117967011: cyclin-dependent kinase 2 isoform X1 [K02206; EC 2.7.11.22]
  117967038: cyclin-dependent kinase 2-like [K02206; EC 2.7.11.22]
  117401370: phosphatidylinositol 3-kinase regulatory subunit gamma-like isoform X1 [K02649]
  117403662: phosphatidylinositol 3-kinase regulatory subunit alpha isoform X1 [K02649]
  117404001: phosphatidylinositol 3-kinase regulatory subunit alpha isoform X2 [K02649]
  117407471: phosphatidylinositol 3-kinase regulatory subunit gamma isoform X1 [K02649]
  117417119: phosphatidylinositol 3-kinase regulatory subunit gamma-like isoform X1 [K02649]
  117428991: phosphatidylinositol 3-kinase regulatory subunit gamma-like isoform X1 [K02649]
  117431924: GTPase HRas [K02833]
  117434435: GTPase HRas [K02833]
  117402902: son of sevenless homolog 1 isoform X1 [K03099]
  117410672: son of sevenless homolog 1-like [K03099]
  117421958: son of sevenless homolog 2-like [K03099]
  117973927: son of sevenless homolog 2-like [K03099]
  117432372: catalase-like [K03781; EC 1.11.1.6]
  117434896: catalase-like [K03781; EC 1.11.1.6]
  skp2 (117409303): S-phase kinase-associated protein 2 [K03875]
  skp2 (117421557): S-phase kinase-associated protein 2 [K03875]
  117403263: sphingosine 1-phosphate receptor 1-like [K04288]
  117417300: sphingosine 1-phosphate receptor 1-like [K04288]
  117401366: sphingosine 1-phosphate receptor 4-like [K04293]
  117428975: sphingosine 1-phosphate receptor 4-like [K04293]
  117408408: pro-epidermal growth factor-like isoform X1 [K04357]
  egf (117421414): pro-epidermal growth factor-like isoform X1 [K04357]
  egfra (117400452): epidermal growth factor receptor isoform X1 [K04361; EC 2.7.10.1]
  117422907: growth factor receptor-bound protein 2-like isoform X1 [K04364]
  117424057: growth factor receptor-bound protein 2 isoform X1 [K04364]
  117415020: serine/threonine-protein kinase B-raf-like isoform X1 [K04365; EC 2.7.11.1]
  117419793: serine/threonine-protein kinase B-raf-like isoform X1 [K04365; EC 2.7.11.1]
  117412241: LOW QUALITY PROTEIN: RAF proto-oncogene serine/threonine-protein kinase-like [K04366; EC 2.7.11.1]
  117414023: RAF proto-oncogene serine/threonine-protein kinase-like isoform X1 [K04366; EC 2.7.11.1]
  117428255: dual specificity mitogen-activated protein kinase kinase 1 [K04368; EC 2.7.12.2]
  117964269: dual specificity mitogen-activated protein kinase kinase 1 [K04368; EC 2.7.12.2]
  117401470: dual specificity mitogen-activated protein kinase kinase 2 [K04369; EC 2.7.12.2]
  117966151: dual specificity mitogen-activated protein kinase kinase 2 [K04369; EC 2.7.12.2]
  117398123: mitogen-activated protein kinase 3 isoform X1 [K04371; EC 2.7.11.24]
  117426782: mitogen-activated protein kinase 1 [K04371; EC 2.7.11.24]
  117973328: mitogen-activated protein kinase 1 [K04371; EC 2.7.11.24]
  117394619: TGF-beta receptor type-2-like isoform X1 [K04388; EC 2.7.11.30]
  117400383: TGF-beta receptor type-2-like [K04388; EC 2.7.11.30]
  117426292: TGF-beta receptor type-2 [K04388; EC 2.7.11.30]
  faslg (117411359): tumor necrosis factor ligand superfamily member 6 [K04389]
  117400851: growth arrest and DNA damage-inducible protein GADD45 gamma-like [K04402]
  117400855: growth arrest and DNA damage-inducible protein GADD45 gamma-like [K04402]
  117400856: growth arrest and DNA damage-inducible protein GADD45 gamma-like [K04402]
  117401312: growth arrest and DNA damage-inducible protein GADD45 beta-like [K04402]
  117404259: growth arrest and DNA damage-inducible protein GADD45 alpha-like isoform X1 [K04402]
  117408484: growth arrest and DNA damage-inducible protein GADD45 gamma-like [K04402]
  117409183: growth arrest and DNA damage-inducible protein GADD45 gamma-like [K04402]
  117409625: growth arrest and DNA damage-inducible protein GADD45 gamma-like [K04402]
  117409629: growth arrest and DNA damage-inducible protein GADD45 gamma-like [K04402]
  117416935: LOW QUALITY PROTEIN: growth arrest and DNA damage-inducible protein GADD45 alpha-like [K04402]
  117428915: growth arrest and DNA damage-inducible protein GADD45 beta-like [K04402]
  117971933: growth arrest and DNA damage-inducible protein GADD45 gamma-like [K04402]
  117971936: growth arrest and DNA damage-inducible protein GADD45 gamma-like [K04402]
  117971940: growth arrest and DNA damage-inducible protein GADD45 gamma-like [K04402]
  117423476: serine/threonine-protein kinase 4-like [K04411]
  117432045: serine/threonine-protein kinase 4-like [K04411]
  117409061: mitogen-activated protein kinase 10 isoform X1 [K04440; EC 2.7.11.24]
  mapk9 (117413208): mitogen-activated protein kinase 9 isoform X1 [K04440; EC 2.7.11.24]
  117415548: LOW QUALITY PROTEIN: mitogen-activated protein kinase 8 [K04440; EC 2.7.11.24]
  117418084: mitogen-activated protein kinase 8 isoform X1 [K04440; EC 2.7.11.24]
  117431535: mitogen-activated protein kinase 9-like isoform X1 [K04440; EC 2.7.11.24]
  117962527: mitogen-activated protein kinase 10 isoform X7 [K04440; EC 2.7.11.24]
  117411959: mitogen-activated protein kinase 12-like [K04441; EC 2.7.11.24]
  zgc:171775 (117413780): mitogen-activated protein kinase 12 [K04441; EC 2.7.11.24]
  117414715: mitogen-activated protein kinase 11 [K04441; EC 2.7.11.24]
  117414718: mitogen-activated protein kinase 12-like [K04441; EC 2.7.11.24]
  117419844: mitogen-activated protein kinase 12-like isoform X1 [K04441; EC 2.7.11.24]
  117428934: mitogen-activated protein kinase 14 isoform X1 [K04441; EC 2.7.11.24]
  mapk13 (117430486): mitogen-activated protein kinase 13 [K04441; EC 2.7.11.24]
  117963411: mitogen-activated protein kinase 12-like [K04441; EC 2.7.11.24]
  117973539: mitogen-activated protein kinase 11-like [K04441; EC 2.7.11.24]
  117397139: RAC-beta serine/threonine-protein kinase-like [K04456; EC 2.7.11.1]
  117398601: RAC-gamma serine/threonine-protein kinase-like isoform X1 [K04456; EC 2.7.11.1]
  117400209: RAC-gamma serine/threonine-protein kinase-like [K04456; EC 2.7.11.1]
  117403056: RAC-gamma serine/threonine-protein kinase isoform X1 [K04456; EC 2.7.11.1]
  117411324: RAC-gamma serine/threonine-protein kinase-like isoform X1 [K04456; EC 2.7.11.1]
  117412568: RAC-gamma serine/threonine-protein kinase-like isoform X1 [K04456; EC 2.7.11.1]
  117414362: RAC-gamma serine/threonine-protein kinase-like [K04456; EC 2.7.11.1]
  117415905: RAC-beta serine/threonine-protein kinase [K04456; EC 2.7.11.1]
  117416317: RAC-gamma serine/threonine-protein kinase-like isoform X1 [K04456; EC 2.7.11.1]
  117422488: RAC-alpha serine/threonine-protein kinase-like isoform X1 [K04456; EC 2.7.11.1]
  117423438: RAC-alpha serine/threonine-protein kinase isoform X1 [K04456; EC 2.7.11.1]
  chuk (117416037): inhibitor of nuclear factor kappa-B kinase subunit alpha [K04467; EC 2.7.11.10]
  nlk1 (117398968): nemo-like kinase, type 1 [K04468; EC 2.7.11.24]
  117429770: serine/threonine-protein kinase NLK [K04468; EC 2.7.11.24]
  117430731: serine/threonine-protein kinase NLK [K04468; EC 2.7.11.24]
  117417994: CREB-binding protein-like isoform X1 [K04498; EC 2.3.1.48]
  117431768: CREB-binding protein-like isoform X1 [K04498; EC 2.3.1.48]
  117432515: LOW QUALITY PROTEIN: histone acetyltransferase p300 [K04498; EC 2.3.1.48]
  117968047: histone acetyltransferase p300-like [K04498; EC 2.3.1.48]
  117395592: mothers against decapentaplegic homolog 4 isoform X1 [K04501]
  117409333: mothers against decapentaplegic homolog 4 isoform X1 [K04501]
  117421209: mothers against decapentaplegic homolog 4-like isoform X1 [K04501]
  117962470: mothers against decapentaplegic homolog 4 isoform X1 [K04501]
  117968709: mothers against decapentaplegic homolog 4-like isoform X1 [K04501]
  ccnd1 (117432035): G1/S-specific cyclin-D1 [K04503]
  117435119: G1/S-specific cyclin-D1-like [K04503]
  117434440: insulin-like [K04526]
  117428863: LOW QUALITY PROTEIN: insulin receptor-like [K04527; EC 2.7.10.1]
  117966207: LOW QUALITY PROTEIN: insulin receptor-like [K04527; EC 2.7.10.1]
  117402850: LOW QUALITY PROTEIN: superoxide dismutase [Mn], mitochondrial-like [K04564; EC 1.15.1.1]
  sod2 (117411318): superoxide dismutase [Mn], mitochondrial [K04564; EC 1.15.1.1]
  117403393: LOW QUALITY PROTEIN: metabotropic glutamate receptor 1-like [K04603]
  117411081: metabotropic glutamate receptor 1-like isoform X1 [K04603]
  117428206: E3 ubiquitin-protein ligase NEDD4-like isoform X3 [K04603]
  117394350: TGF-beta receptor type-1-like isoform X1 [K04674; EC 2.7.11.30]
  117400416: TGF-beta receptor type-1-like [K04674; EC 2.7.11.30]
  117409583: cyclin-dependent kinase inhibitor 2A-like [K04685]
  117421214: cyclin-dependent kinase 4 inhibitor B-like [K04685]
  117970487: cyclin-dependent kinase inhibitor 2A-like [K04685]
  117411923: tumor necrosis factor ligand superfamily member 10-like [K04721]
  117416691: tumor necrosis factor ligand superfamily member 10-like [K04721]
  117423082: tumor necrosis factor ligand superfamily member 10-like [K04721]
  117430815: tumor necrosis factor ligand superfamily member 10-like [K04721]
  117966855: tumor necrosis factor ligand superfamily member 10-like isoform X1 [K04721]
  117405719: serine-protein kinase ATM-like isoform X1 [K04728; EC 2.7.11.1]
  117407051: serine-protein kinase ATM-like isoform X1 [K04728; EC 2.7.11.1]
  il7r (117409050): interleukin-7 receptor subunit alpha isoform X1 [K05072]
  117421234: interleukin-7 receptor subunit alpha-like [K05072]
  117427860: insulin-like growth factor 1 receptor [K05087; EC 2.7.10.1]
  117963120: insulin-like growth factor 1 receptor [K05087; EC 2.7.10.1]
  il6 (117394993): interleukin 6 [K05405]
  117414927: insulin-like growth factor I isoform X1 [K05459]
  igf1 (117419510): insulin-like growth factor I isoform X1 [K05459]
  117404009: G2/mitotic-specific cyclin-B1-like [K05868]
  117404010: G2/mitotic-specific cyclin-B1-like [K05868]
  117404013: G2/mitotic-specific cyclin-B1-like [K05868]
  117963921: G2/mitotic-specific cyclin-B1-like [K05868]
  117963946: G2/mitotic-specific cyclin-B1-like [K05868]
  117966120: G2/mitotic-specific cyclin-B1-like [K05868]
  117418593: 3-phosphoinositide-dependent protein kinase 1-like isoform X1 [K06276; EC 2.7.11.1]
  117431063: 3-phosphoinositide-dependent protein kinase 1-like isoform X1 [K06276; EC 2.7.11.1]
  117401957: cyclin-dependent kinase 4 inhibitor D [K06623]
  117965549: cyclin-dependent kinase 4 inhibitor D-like [K06623]
  117414998: cyclin-dependent kinase inhibitor 1B-like [K06624]
  cdkn1bb (117419491): cyclin-dependent kinase inhibitor 1Bb isoform X1 [K06624]
  cdkn1d (117419487): cyclin-dependent kinase inhibitor 1D [K06625]
  cdkn1a (117964374): cyclin-dependent kinase inhibitor 1 [K06625]
  plk1 (117418491): serine/threonine-protein kinase PLK1 [K06631; EC 2.7.11.21]
  117431392: serine/threonine-protein kinase PLK1-like [K06631; EC 2.7.11.21]
  117415877: E3 ubiquitin-protein ligase Mdm2-like [K06643; EC 2.3.2.27]
  117416320: LOW QUALITY PROTEIN: E3 ubiquitin-protein ligase Mdm2-like [K06643; EC 2.3.2.27]
  117419350: E3 ubiquitin-protein ligase Mdm2-like isoform X1 [K06643; EC 2.3.2.27]
  irs2b (117407256): insulin receptor substrate 2 [K07187]
  117412261: insulin receptor substrate 2 [K07187]
  117404614: solute carrier family 2, facilitated glucose transporter member 4-like [K07191]
  117970974: solute carrier family 2, facilitated glucose transporter member 4-like [K07191]
  prkaa2 (117408537): 5'-AMP-activated protein kinase catalytic subunit alpha-2 isoform X1 [K07198; EC 2.7.11.31]
  117409490: 5'-AMP-activated protein kinase catalytic subunit alpha-1 [K07198; EC 2.7.11.31]
  117417022: 5'-AMP-activated protein kinase catalytic subunit alpha-2 [K07198; EC 2.7.11.31]
  117421410: 5'-AMP-activated protein kinase catalytic subunit alpha-1-like [K07198; EC 2.7.11.31]
  117417146: 5'-AMP-activated protein kinase subunit beta-2-like [K07199]
  117401039: 5'-AMP-activated protein kinase subunit gamma-1-like [K07200]
  117966840: LOW QUALITY PROTEIN: 5'-AMP-activated protein kinase subunit gamma-2-like [K07200]
  117966899: 5'-AMP-activated protein kinase subunit gamma-1-like [K07200]
  117407343: forkhead box protein O1 [K07201]
  117397678: inhibitor of nuclear factor kappa-B kinase subunit beta [K07209; EC 2.7.11.10]
  117428959: serine/threonine-protein kinase STK11 isoform X2 [K07298; EC 2.7.11.1]
  117962902: serine/threonine-protein kinase STK11 isoform X1 [K07298; EC 2.7.11.1]
  117407743: GTPase HRas-like [K07827]
  117415640: GTPase KRas isoform X1 [K07827]
  117419957: GTPase KRas isoform X1 [K07827]
  117962512: GTPase HRas-like [K07827]
  117428047: GTPase NRas [K07828]
  117962404: GTPase NRas [K07828]
  117410198: ubiquitin-like protein ATG12 [K08336]
  117966793: ubiquitin-like protein ATG12 [K08336]
  117968888: ubiquitin-like protein ATG12 [K08336]
  117404452: gamma-aminobutyric acid receptor-associated protein [K08341]
  117424537: gamma-aminobutyric acid receptor-associated protein-like 1 [K08341]
  117424538: gamma-aminobutyric acid receptor-associated protein-like [K08341]
  gabarapl2 (117424803): gamma-aminobutyric acid receptor-associated protein-like 2 [K08341]
  117425284: gamma-aminobutyric acid receptor-associated protein-like 1 [K08341]
  117425285: gamma-aminobutyric acid receptor-associated protein-like [K08341]
  117425659: gamma-aminobutyric acid receptor-associated protein-like 2 [K08341]
  117970980: gamma-aminobutyric acid receptor-associated protein-like [K08341]
  araf (117401630): serine/threonine-protein kinase A-Raf [K08845; EC 2.7.11.1]
  117967710: serine/threonine-protein kinase A-Raf-like [K08845; EC 2.7.11.1]
  117399437: serine/threonine-protein kinase PLK2-like [K08861; EC 2.7.11.21]
  117425156: serine/threonine-protein kinase PLK2-like [K08861; EC 2.7.11.21]
  117403664: serine/threonine-protein kinase PLK3-like [K08862; EC 2.7.11.21]
  117416711: serine/threonine-protein kinase PLK3-like [K08862; EC 2.7.11.21]
  117408943: serine/threonine-protein kinase PLK4-like [K08863; EC 2.7.11.21]
  117421007: serine/threonine-protein kinase PLK4-like [K08863; EC 2.7.11.21]
  117433034: casein kinase I [K08960; EC 2.7.11.1]
  117971138: casein kinase I [K08960; EC 2.7.11.1]
  117402974: forkhead box protein O3 [K09408]
  foxo3a (117411026): forkhead box protein O3a [K09408]
  117408489: cyclin-G2 [K10146]
  117973133: cyclin-G2-like [K10146]
  117398003: G1/S-specific cyclin-D2-like [K10151]
  117415323: G1/S-specific cyclin-D2 isoform X1 [K10151]
  117419684: G1/S-specific cyclin-D2-like isoform X1 [K10151]
  117433893: G1/S-specific cyclin-D2-like [K10151]
  117403087: F-box protein 25/32 [K10305]
  fbxo25 (117411138): F-box protein 25/32 [K10305]
  fbxo32 (117435227): F-box protein 25/32 [K10305]
  117432346: V(D)J recombination-activating protein 1 [K10628; EC 2.3.2.27]
  117434781: V(D)J recombination-activating protein 1 [K10628; EC 2.3.2.27]
  117434441: V(D)J recombination-activating protein 2-like [K10988]
  117414652: NAD-dependent protein deacetylase sirtuin-1-like [K11411; EC 2.3.1.286]
  117418272: NAD-dependent protein deacetylase sirtuin-1-like isoform X1 [K11411; EC 2.3.1.286]
  117973487: NAD-dependent protein deacetylase sirtuin-1-like [K11411; EC 2.3.1.286]
  setd7 (117408888): histone-lysine N-methyltransferase SETD7 [K11431; EC 2.1.1.364]
  117418244: ubiquitin carboxyl-terminal hydrolase 7 isoform X1 [K11838; EC 3.4.19.12]
  usp7 (117973740): ubiquitin carboxyl-terminal hydrolase 7 isoform X1 [K11838; EC 3.4.19.12]
  foxo4 (117412350): forkhead box protein O4 [K12358]
  117430687: forkhead box protein O4 [K12358]
  117403374: serine/threonine-protein kinase Sgk1 isoform X2 [K13302; EC 2.7.11.1]
  117411073: serine/threonine-protein kinase Sgk1-like isoform X1 [K13302; EC 2.7.11.1]
  117412906: serine/threonine-protein kinase Sgk1-like isoform X1 [K13302; EC 2.7.11.1]
  117413751: serine/threonine-protein kinase Sgk1-like isoform X1 [K13302; EC 2.7.11.1]
  117411168: serine/threonine-protein kinase Sgk2-like [K13303; EC 2.7.11.1]
  117962430: serine/threonine-protein kinase Sgk2-like [K13303; EC 2.7.11.1]
  117394935: serine/threonine-protein kinase Sgk3-like isoform X1 [K13304; EC 2.7.11.1]
  sgk3 (117400305): serine/threonine-protein kinase Sgk3 isoform X1 [K13304; EC 2.7.11.1]
  117394578: transforming growth factor beta-1 proprotein-like [K13375]
  117398621: transforming growth factor beta-2 proprotein isoform X1 [K13376]
  117402519: transforming growth factor beta-2 proprotein-like [K13376]
  117410435: transforming growth factor beta-2 proprotein-like [K13376]
  117962646: transforming growth factor beta-2 proprotein-like isoform X1 [K13376]
  117422235: transforming growth factor beta-3 proprotein [K13377]
  117963928: transforming growth factor beta-3 proprotein-like [K13377]
  117401240: homer protein homolog 3-like isoform X1 [K15010]
  117403701: homer protein homolog 1 isoform X1 [K15010]
  117404105: homer protein homolog 1 [K15010]
  117427619: homer protein homolog 2-like [K15010]
  117429691: homer protein homolog 2-like [K15010]
  117966178: homer protein homolog 3-like isoform X1 [K15010]
  117404037: BCL2/adenovirus E1B 19 kDa protein-interacting protein 3 isoform X1 [K15464]
  bnip3 (117414835): BCL2/adenovirus E1B 19 kDa protein-interacting protein 3 [K15464]
  117973522: BCL2/adenovirus E1B 19 kDa protein-interacting protein 3-like isoform X1 [K15464]
  rbl2 (117424503): LOW QUALITY PROTEIN: retinoblastoma-like protein 2 [K16332]
  117425692: retinoblastoma-like protein 2 isoform X1 [K16332]
  bcl2l11 (117410460): bcl-2-like protein 11 isoform X1 [K16341]
  117401305: Krueppel-like factor 2 [K17845]
  117401078: arf-GAP with GTPase, ANK repeat and PH domain-containing protein 1 isoform X1 [K17848]
  117962481: arf-GAP with GTPase, ANK repeat and PH domain-containing protein 1-like isoform X1 [K17848]
  117414910: cyclin N-terminal domain-containing protein 2-like [K21770]
  117428092: G2/mitotic-specific cyclin-B2 [K21770]
  ccnb2 (117429551): G2/mitotic-specific cyclin-B2 [K21770]
  117435703: cyclin N-terminal domain-containing protein 2-like [K21770]
  117412624: G2/mitotic-specific cyclin-B3 [K21771]
  117428208: mothers against decapentaplegic homolog 3 isoform X1 [K23605]
  smad3a (117429671): mothers against decapentaplegic homolog 3 isoform X1 [K23605]
